Organism: Acidithiobacillus ferridurans. Proteins placed by automatic annotation (unreviewed entries).

Sub-pathway: iminoaspartate from L-aspartate (oxidase route)
Step 1 of 1: L-aspartate oxidase (EC 1.4.3.16). Genes: AFERRID_22200 (A0A2Z6IKG6)
  L-aspartate + O2 = iminosuccinate + H2O2 [RHEA:25876]

Sub-pathway: quinolinate from iminoaspartate
Step 1 of 1: quinolinate synthase (EC 2.5.1.72). Genes: nadA (AFERRID_13650, A0A2Z6IK95)
  iminosuccinate + dihydroxyacetone phosphate = quinolinate + phosphate + 2 H2O + H(+) [RHEA:25888]

Sub-pathway: nicotinate D-ribonucleotide from quinolinate
Step 1 of 1: nicotinate-nucleotide diphosphorylase (carboxylating) (EC 2.4.2.19). Genes: AFERRID_03240 (A0A2Z6IFL7)
  nicotinate beta-D-ribonucleotide + CO2 + diphosphate = quinolinate + 5-phospho-alpha-D-ribose 1-diphosphate + 2 H(+) [RHEA:12733]

Sub-pathway: deamido-NAD(+) from nicotinate D-ribonucleotide
Step 1 of 1: nicotinate-nucleotide adenylyltransferase (EC 2.7.7.18). Genes: nadD (AFERRID_08980, A0A2Z6IG96)
  nicotinate beta-D-ribonucleotide + ATP + H(+) = deamido-NAD(+) + diphosphate [RHEA:22860]

Sub-pathway: NAD(+) from deamido-NAD(+) (L-Gln route)
Step 1 of 1: NAD(+) synthase (glutamine-hydrolyzing) (EC 6.3.5.1). Genes: nadE (AFERRID_16640, A0A2Z6IJ54)
  deamido-NAD(+) + L-glutamine + ATP + H2O = L-glutamate + AMP + diphosphate + NAD(+) + H(+) [RHEA:24384]

Pathway: NAD(+) biosynthesis (cofactor biosynthesis) in Acidithiobacillus ferridurans.
